AGORA2 Bifidobacterium coryneforme Bma6: Glycerophospholipid metabolism
Organism: Bifidobacterium coryneforme Bma6
112 reactions and 10 genes.

1. myristoyl-1-acylglycerol-3-phosphate O-acyltransferase, EC 2.3.1.51
   1-tetradecanoyl-sn-glycerol 3-phosphate + Tetradecanoyl-CoA (n-C14:0CoA) => CoA + 1,2-ditetradecanoyl-sn-glycerol 3-phosphate  (cytosol)
   Genes: Bifidobacterium_coryneforme_Bma6__.RAST.CDS.546 or Bifidobacterium_coryneforme_Bma6__.RAST.CDS.239
   MetaNetX MNXR94333

2. CDP-diacylglycerol synthetase (n-C14:0), EC 2.7.7.41
   CTP + H+ + 1,2-ditetradecanoyl-sn-glycerol 3-phosphate => CDP-1,2-ditetradecanoylglycerol + Diphosphate  (cytosol)
   Genes: Bifidobacterium_coryneforme_Bma6__.RAST.CDS.625
   MetaNetX MNXR82152

3. Phosphatidylglycerol synthase (n-C14:0), EC 2.7.8.5
   CDP-1,2-ditetradecanoylglycerol + Glycerol 3-phosphate => CMP + H+ + Phosphatidylglycerophosphate (ditetradecanoyl, n-C14:0)  (cytosol)
   Genes: Bifidobacterium_coryneforme_Bma6__.RAST.CDS.676 or Bifidobacterium_coryneforme_Bma6__.RAST.CDS.536 or Bifidobacterium_coryneforme_Bma6__.RAST.CDS.635
   MetaNetX MNXR69693

4. palmitoyl-1-acylglycerol-3-phosphate O-acyltransferase, EC 2.3.1.51
   1-hexadecanoyl-sn-glycerol 3-phosphate + Palmitoyl-CoA (n-C16:0CoA) => CoA + 1,2-dihexadecanoyl-sn-glycerol 3-phosphate  (cytosol)
   Genes: Bifidobacterium_coryneforme_Bma6__.RAST.CDS.546 or Bifidobacterium_coryneforme_Bma6__.RAST.CDS.239
   MetaNetX MNXR94332

5. CDP-diacylglycerol synthetase (n-C16:0), EC 2.7.7.41
   CTP + H+ + 1,2-dihexadecanoyl-sn-glycerol 3-phosphate => CDP-1,2-dihexadecanoylglycerol + Diphosphate  (cytosol)
   Genes: Bifidobacterium_coryneforme_Bma6__.RAST.CDS.625
   MetaNetX MNXR82153

6. Phosphatidylglycerol synthase (n-C16:0), EC 2.7.8.5
   CDP-1,2-dihexadecanoylglycerol + Glycerol 3-phosphate => CMP + H+ + Phosphatidylglycerophosphate (dihexadecanoyl, n-C16:0)  (cytosol)
   Genes: Bifidobacterium_coryneforme_Bma6__.RAST.CDS.676 or Bifidobacterium_coryneforme_Bma6__.RAST.CDS.635 or Bifidobacterium_coryneforme_Bma6__.RAST.CDS.536
   MetaNetX MNXR69695

7. anteisopentadecanoyl-1-acylglycerol-3-phosphate O-acyltransferase, EC 2.3.1.51
   1-anteisopentadecanoyl-sn-glycerol 3-phosphate (12-methyl-tetradecanoyl, anteiso-C15) + fa4coa,Anteiso-C15:0 CoA Anteisopentadecanoyl-CoA => CoA + H+ + 1,2-dianteisopentadecanoyl-sn-glycerol 3-phosphate (12-methyl-tetradecanoyl, anteiso-C15)  (cytosol)
   Genes: Bifidobacterium_coryneforme_Bma6__.RAST.CDS.239 or Bifidobacterium_coryneforme_Bma6__.RAST.CDS.546
   MetaNetX MNXR28675

8. anteisopentadecanoyl-phosphatidate cytidylyltransferase, EC 2.7.7.41
   CTP + H+ + 1,2-dianteisopentadecanoyl-sn-glycerol 3-phosphate (12-methyl-tetradecanoyl, anteiso-C15) => CDP-1,2-dianteisopentadecanoylglycerol (12-methyl-tetradecanoyl, anteiso-C15) + Diphosphate  (cytosol)
   Genes: Bifidobacterium_coryneforme_Bma6__.RAST.CDS.625
   MetaNetX MNXR80505

9. anteisopentadecanoyl-CDPdiacylglycerolsn-glycerol-3-phosphate 3-phosphatidyltransferase, EC 2.7.8.5
   CDP-1,2-dianteisopentadecanoylglycerol (12-methyl-tetradecanoyl, anteiso-C15) + Glycerol 3-phosphate => CMP + H+ + Phosphatidylglycerophosphate (12-methyl-tetradecanoyl, anteiso-C15)  (cytosol)
   Genes: Bifidobacterium_coryneforme_Bma6__.RAST.CDS.536 or Bifidobacterium_coryneforme_Bma6__.RAST.CDS.635 or Bifidobacterium_coryneforme_Bma6__.RAST.CDS.676
   MetaNetX MNXR28720

10. isotetradecanoyl-1-acylglycerol-3-phosphate O-acyltransferase, EC 2.3.1.51
   1-isotetradecanoyl-sn-glycerol 3-phosphate (12-methyl-tridecanoyl, iso-C14) + fa1coa,Iso-C14:0 CoA Isotetradecanoyl-CoA => CoA + H+ + 1,2-diisotetradecanoyl-sn-glycerol 3-phosphate (12-methyl-tridecanoyl, iso-C14)  (cytosol)
   Genes: Bifidobacterium_coryneforme_Bma6__.RAST.CDS.546 or Bifidobacterium_coryneforme_Bma6__.RAST.CDS.239
   MetaNetX MNXR28673

11. isotetradecanoyl-phosphatidate cytidylyltransferase, EC 2.7.7.41
   CTP + H+ + 1,2-diisotetradecanoyl-sn-glycerol 3-phosphate (12-methyl-tridecanoyl, iso-C14) => CDP-1,2-diisotetradecanoylglycerol (12-methyl-tridecanoyl, iso-C14) + Diphosphate  (cytosol)
   Genes: Bifidobacterium_coryneforme_Bma6__.RAST.CDS.625
   MetaNetX MNXR80503

12. isotetradecanoyl-CDPdiacylglycerolsn-glycerol-3-phosphate 3-phosphatidyltransferase, EC 2.7.8.5
   CDP-1,2-diisotetradecanoylglycerol (12-methyl-tridecanoyl, iso-C14) + Glycerol 3-phosphate => CMP + H+ + Phosphatidylglycerophosphate (12-methyltridecanoyl, iso-C14)  (cytosol)
   Genes: Bifidobacterium_coryneforme_Bma6__.RAST.CDS.635 or Bifidobacterium_coryneforme_Bma6__.RAST.CDS.536 or Bifidobacterium_coryneforme_Bma6__.RAST.CDS.676
   MetaNetX MNXR28718

13. isopentadecanoyl-1-acylglycerol-3-phosphate O-acyltransferase, EC 2.3.1.51
   1-isopentadecanoyl-sn-glycerol 3-phosphate (13-methyl-tetradecanoyl, iso-C15) + fa3coa,Iso-C15:0 CoA Isopentadecanoyl-CoA => CoA + H+ + 1,2-diisopentadecanoyl-sn-glycerol 3-phosphate (13-methyl-tetradecanoyl, iso-C15)  (cytosol)
   Genes: Bifidobacterium_coryneforme_Bma6__.RAST.CDS.239 or Bifidobacterium_coryneforme_Bma6__.RAST.CDS.546
   MetaNetX MNXR28674

14. isopentadecanoyl-phosphatidate cytidylyltransferase, EC 2.7.7.41
   CTP + H+ + 1,2-diisopentadecanoyl-sn-glycerol 3-phosphate (13-methyl-tetradecanoyl, iso-C15) => CDP-1,2-diisopentadecanoylglycerol (13-methyl-tetradecanoyl, iso-C15) + Diphosphate  (cytosol)
   Genes: Bifidobacterium_coryneforme_Bma6__.RAST.CDS.625
   MetaNetX MNXR80504

15. isopentadecanoyl-CDPdiacylglycerolsn-glycerol-3-phosphate 3-phosphatidyltransferase, EC 2.7.8.5
   CDP-1,2-diisopentadecanoylglycerol (13-methyl-tetradecanoyl, iso-C15) + Glycerol 3-phosphate => CMP + H+ + Phosphatidylglycerophosphate (13-methyltetradecanoyl, iso-C15)  (cytosol)
   Genes: Bifidobacterium_coryneforme_Bma6__.RAST.CDS.635 or Bifidobacterium_coryneforme_Bma6__.RAST.CDS.536 or Bifidobacterium_coryneforme_Bma6__.RAST.CDS.676
   MetaNetX MNXR28719

16. isohexadecanoyl-1-acylglycerol-3-phosphate O-acyltransferase, EC 2.3.1.51
   1-isohexadecanoyl-sn-glycerol 3-phosphate (14-methyl-pentadecanoyl, iso-C16) + fa6coa,Iso-C16:0 CoA Isohexadecanoyl-CoA => CoA + H+ + 1,2-diisohexadecanoyl-sn-glycerol 3-phosphate (14-methyl-pentadecanoyl, iso-C16)  (cytosol)
   Genes: Bifidobacterium_coryneforme_Bma6__.RAST.CDS.546 or Bifidobacterium_coryneforme_Bma6__.RAST.CDS.239
   MetaNetX MNXR28676

17. isohexadecanoyl-phosphatidate cytidylyltransferase, EC 2.7.7.41
   CTP + H+ + 1,2-diisohexadecanoyl-sn-glycerol 3-phosphate (14-methyl-pentadecanoyl, iso-C16) => CDP-1,2-diisohexadecanoylglycerol (14-methyl-pentadecanoyl, iso-C16) + Diphosphate  (cytosol)
   Genes: Bifidobacterium_coryneforme_Bma6__.RAST.CDS.625
   MetaNetX MNXR80506

18. isohexadecanoyl-CDPdiacylglycerolsn-glycerol-3-phosphate 3-phosphatidyltransferase, EC 2.7.8.5
   CDP-1,2-diisohexadecanoylglycerol (14-methyl-pentadecanoyl, iso-C16) + Glycerol 3-phosphate => CMP + H+ + Phosphatidylglycerophosphate (14-methylpentadecanoyl, iso-C16)  (cytosol)
   Genes: Bifidobacterium_coryneforme_Bma6__.RAST.CDS.676 or Bifidobacterium_coryneforme_Bma6__.RAST.CDS.635 or Bifidobacterium_coryneforme_Bma6__.RAST.CDS.536
   MetaNetX MNXR28721

19. 1-tetradecanoyl-sn-glycerol 3-phosphate O-acyltransferase (n-C12:0), EC 2.3.1.51
   1-acyl-sn-glycerol 3-phosphate(2-) + Dodecanoyl-ACP (n-C12:0ACP) => acyl carrier protein + 1,2-didodecanoyl-sn-glycerol 3-phosphate  (cytosol)
   Genes: Bifidobacterium_coryneforme_Bma6__.RAST.CDS.546 or Bifidobacterium_coryneforme_Bma6__.RAST.CDS.239
   MetaNetX MNXR68311

20. 2-methylbutanoyl-CoA[acyl-carrier-protein] transferase, EC 2.3.1.180
   2-methylbutanoyl-CoA(4-) + acyl carrier protein <=> 2-methylbutanoyl-ACP,2-methylbutyryl-ACP + CoA  (cytosol)
   MetaNetX MNXR53357

21. 14-methyl-hexa-decanoyl-ACP[acyl-carrier-protein] transferase, EC 2.3.1.180
   14-methyl-hexa-decanoyl-ACP + CoA <=> acyl carrier protein + fa12coa,Anteiso-C17:0 CoA Anteisoheptadecanoyl-CoA  (cytosol)
   MetaNetX MNXR53361

22. 15-methyl-hexa-decanoyl-ACP[acyl-carrier-protein] transferase, EC 2.3.1.180
   15-methyl-hexa-decanoyl-ACP + CoA <=> acyl carrier protein + fa11coa, Iso-C17:0 CoA Isoheptadecanoyl-CoA  (cytosol)
   MetaNetX MNXR53363

23. 3-methylbutanoyl-CoA[acyl-carrier-protein] transferase, EC 2.3.1.180
   acyl carrier protein + Isovaleryl-CoA <=> 3-methylbutanoyl-ACP,isovaleryl-ACP + CoA  (cytosol)
   MetaNetX MNXR53358

24. stearyl-ACP[acyl-carrier-protein] transferase, EC 2.3.1.180
   CoA + Octadecanoyl-ACP (n-C18:0ACP) <=> acyl carrier protein + Stearoyl-CoA (n-C18:0CoA)  (cytosol)
   MetaNetX MNXR53368

25. stearoyl-1-acylglycerol-3-phosphate O-acyltransferase, EC 2.3.1.51
   1-octadecanoyl-sn-glycerol 3-phosphate + Stearoyl-CoA (n-C18:0CoA) => CoA + 1,2-dioctadecanoyl-sn-glycerol 3-phosphate  (cytosol)
   Genes: Bifidobacterium_coryneforme_Bma6__.RAST.CDS.546 or Bifidobacterium_coryneforme_Bma6__.RAST.CDS.239
   MetaNetX MNXR94334

26. CDP-diacylglycerol synthetase (n-C18:0), EC 2.7.7.41
   CTP + H+ + 1,2-dioctadecanoyl-sn-glycerol 3-phosphate => CDP-1,2-dioctadecanoylglycerol + Diphosphate  (cytosol)
   Genes: Bifidobacterium_coryneforme_Bma6__.RAST.CDS.625
   MetaNetX MNXR82154

27. Phosphatidylglycerol synthase (n-C18:0), EC 2.7.8.5
   CDP-1,2-dioctadecanoylglycerol + Glycerol 3-phosphate => CMP + H+ + Phosphatidylglycerophosphate (dioctadecanoyl, n-C18:0)  (cytosol)
   Genes: Bifidobacterium_coryneforme_Bma6__.RAST.CDS.676 or Bifidobacterium_coryneforme_Bma6__.RAST.CDS.635 or Bifidobacterium_coryneforme_Bma6__.RAST.CDS.536
   MetaNetX MNXR69698

28. phosphatidylglycerol phosphate phosphatase (n-C18:0), EC 3.1.3.27
   H2O + Phosphatidylglycerophosphate (dioctadecanoyl, n-C18:0) => Phosphatidylglycerol (dioctadecanoyl, n-C18:0) + phosphate  (cytosol)
   MetaNetX MNXR69686

29. stearoyl-cardiolipin synthase, EC 2.7.8.-
   2 Phosphatidylglycerol (dioctadecanoyl, n-C18:0) <=> cardiolipin (tetraoctadecanoyl, n-C18:0) + Glycerol  (cytosol)
   MetaNetX MNXR80555

30. anteisoheptadecanoyl-cardiolipin synthase, EC 2.7.8.-
   2 Phosphatidylglycerol (14-methyl-hexadecanoyl, anteiso-C17) <=> cardiolipin (14-methyl-hexadecanoyl, anteiso-C17) + Glycerol  (cytosol)
   MetaNetX MNXR80557

31. isoheptadecanoyl-cardiolipin synthase, EC 2.7.8.-
   2 Phosphatidylglycerol (15-methyl-hexadecanoyl, iso-C17) <=> cardiolipin (15-methyl-hexadecanoyl, iso-C17) + Glycerol  (cytosol)
   MetaNetX MNXR80556

32. Glycerol dehydrogenase, EC 1.1.1.6
   Glycerol + NAD+ => glycerone + H+ + NADH  (cytosol)
   Genes: Bifidobacterium_coryneforme_Bma6__.RAST.CDS.600
   MetaNetX MNXR69172

33. Phosphatidylserine syntase (n-C18:0), EC 2.7.8.8
   CDP-1,2-dioctadecanoylglycerol + L-serine => CMP + H+ + phosphatidylserine (dioctadecanoyl, n-C18:0)  (cytosol)
   MetaNetX MNXR69817

34. Phosphatidylserine decarboxylase (n-C18:0), EC 4.1.1.65
   H+ + phosphatidylserine (dioctadecanoyl, n-C18:0) => CO2 + phosphatidylethanolamine (dioctadecanoyl, n-C18:0)  (cytosol)
   MetaNetX MNXR69806

35. isoheptadecanoyl-1-acylglycerol-3-phosphate O-acyltransferase, EC 2.3.1.51
   1-isoheptadecanoyl-sn-glycerol 3-phosphate (15-methyl-hexadecanoyl, iso-C17) + fa11coa, Iso-C17:0 CoA Isoheptadecanoyl-CoA => CoA + 1,2-diisoheptadecanoyl-sn-glycerol 3-phosphate (15-methyl-hexadecanoyl, iso-C17)  (cytosol)
   Genes: Bifidobacterium_coryneforme_Bma6__.RAST.CDS.546 or Bifidobacterium_coryneforme_Bma6__.RAST.CDS.239
   MetaNetX MNXR28672

36. isoheptadecanoyl-phosphatidate cytidylyltransferase, EC 2.7.7.41
   CTP + H+ + 1,2-diisoheptadecanoyl-sn-glycerol 3-phosphate (15-methyl-hexadecanoyl, iso-C17) => CDP-1,2-diisoheptadecanoylglycerol (15-methyl-hexadecanoyl, iso-C17) + Diphosphate  (cytosol)
   Genes: Bifidobacterium_coryneforme_Bma6__.RAST.CDS.625
   MetaNetX MNXR80501

37. isoheptadecanoyl-CDPdiacylglycerolsn-glycerol-3-phosphate 3-phosphatidyltransferase, EC 2.7.8.5
   CDP-1,2-diisoheptadecanoylglycerol (15-methyl-hexadecanoyl, iso-C17) + Glycerol 3-phosphate => CMP + H+ + Phosphatidylglycerophosphate (15-methyl-hexadecanoyl, iso-C17)  (cytosol)
   Genes: Bifidobacterium_coryneforme_Bma6__.RAST.CDS.536 or Bifidobacterium_coryneforme_Bma6__.RAST.CDS.635 or Bifidobacterium_coryneforme_Bma6__.RAST.CDS.676
   MetaNetX MNXR28716

38. isoheptadecanoyl-Phosphatidylglycerophosphate phosphohydrolase, EC 3.1.3.27
   H2O + Phosphatidylglycerophosphate (15-methyl-hexadecanoyl, iso-C17) => Phosphatidylglycerol (15-methyl-hexadecanoyl, iso-C17) + phosphate  (cytosol)
   MetaNetX MNXR28722

39. isoheptadecanoyl-CDPdiacylglycerol-serine O-phosphatidyltransferase, EC 2.7.8.8
   CDP-1,2-diisoheptadecanoylglycerol (15-methyl-hexadecanoyl, iso-C17) + L-serine => CMP + H+ + Phosphatidylserine (15-methyl-hexadecanoyl, iso-C17)  (cytosol)
   MetaNetX MNXR28683

40. isoheptadecanoyl-phosphatidylserine decarboxylase, EC 4.1.1.65
   H+ + Phosphatidylserine (15-methyl-hexadecanoyl, iso-C17) => CO2 + Phosphatidylethanolamine (15-methyl-hexadecanoyl, iso-C17)  (cytosol)
   MetaNetX MNXR28689

41. isoheptadecanoyl-glycerol-3-phosphate O-acyltransferase, EC 2.3.1.15
   Glycerol 3-phosphate + fa11coa, Iso-C17:0 CoA Isoheptadecanoyl-CoA => 1-isoheptadecanoyl-sn-glycerol 3-phosphate (15-methyl-hexadecanoyl, iso-C17) + CoA  (cytosol)
   MetaNetX MNXR28662

42. anteisoheptadecanoyl-1-acylglycerol-3-phosphate O-acyltransferase, EC 2.3.1.51
   1-anteisoheptadecanoyl-sn-glycerol 3-phosphate (14-methyl-hexadecanoyl, anteiso-C17) + fa12coa,Anteiso-C17:0 CoA Anteisoheptadecanoyl-CoA => CoA + 1,2-dianteisoheptadecanoyl-sn-glycerol 3-phosphate (14-methyl-hexadecanoyl, anteiso-C17)  (cytosol)
   Genes: Bifidobacterium_coryneforme_Bma6__.RAST.CDS.239 or Bifidobacterium_coryneforme_Bma6__.RAST.CDS.546
   MetaNetX MNXR28671

43. anteisoheptadecanoyl-phosphatidate cytidylyltransferase, EC 2.7.7.41
   CTP + H+ + 1,2-dianteisoheptadecanoyl-sn-glycerol 3-phosphate (14-methyl-hexadecanoyl, anteiso-C17) => CDP-1,2-dianteisoheptadecanoylglycerol (14-methyl-hexadecanoyl, anteiso-C17) + Diphosphate  (cytosol)
   Genes: Bifidobacterium_coryneforme_Bma6__.RAST.CDS.625
   MetaNetX MNXR80502

44. anteisoheptadecanoyl-CDPdiacylglycerolsn-glycerol-3-phosphate 3-phosphatidyltransferase, EC 2.7.8.5
   CDP-1,2-dianteisoheptadecanoylglycerol (14-methyl-hexadecanoyl, anteiso-C17) + Glycerol 3-phosphate => CMP + H+ + Phosphatidylglycerophosphate (14-methyl-hexadecanoyl, anteiso-C17)  (cytosol)
   Genes: Bifidobacterium_coryneforme_Bma6__.RAST.CDS.635 or Bifidobacterium_coryneforme_Bma6__.RAST.CDS.536 or Bifidobacterium_coryneforme_Bma6__.RAST.CDS.676
   MetaNetX MNXR28717

45. anteisoheptadecanoyl-Phosphatidylglycerophosphate phosphohydrolase, EC 3.1.3.27
   H2O + Phosphatidylglycerophosphate (14-methyl-hexadecanoyl, anteiso-C17) => Phosphatidylglycerol (14-methyl-hexadecanoyl, anteiso-C17) + phosphate  (cytosol)
   MetaNetX MNXR28723

46. anteisoheptadecanoyl-CDPdiacylglycerol-serine O-phosphatidyltransferase, EC 2.7.8.8
   CDP-1,2-dianteisoheptadecanoylglycerol (14-methyl-hexadecanoyl, anteiso-C17) + L-serine => CMP + H+ + Phosphatidylserine (14-methyl-hexadecanoyl, anteiso-C17)  (cytosol)
   MetaNetX MNXR28684

47. anteisoheptadecanoyl-phosphatidylserine decarboxylase, EC 4.1.1.65
   H+ + Phosphatidylserine (14-methyl-hexadecanoyl, anteiso-C17) => CO2 + Phosphatidylethanolamine (14-methyl-hexadecanoyl, anteiso-C17)  (cytosol)
   MetaNetX MNXR28690

48. anteisoheptadecanoyl-glycerol-3-phosphate O-acyltransferase, EC 2.3.1.15
   fa12coa,Anteiso-C17:0 CoA Anteisoheptadecanoyl-CoA + Glycerol 3-phosphate => 1-anteisoheptadecanoyl-sn-glycerol 3-phosphate (14-methyl-hexadecanoyl, anteiso-C17) + CoA  (cytosol)
   MetaNetX MNXR28663

49. CDP-diacylglycerol synthetase (n-C12:0), EC 2.7.7.41
   CTP + H+ + 1,2-didodecanoyl-sn-glycerol 3-phosphate => CDP-1,2-didodecanoylglycerol + Diphosphate  (cytosol)
   Genes: Bifidobacterium_coryneforme_Bma6__.RAST.CDS.625
   MetaNetX MNXR68647

50. Phosphatidylglycerol synthase (n-C12:0), EC 2.7.8.5
   CDP-1,2-didodecanoylglycerol + Glycerol 3-phosphate => CMP + H+ + Phosphatidylglycerophosphate (didodecanoyl, n-C12:0)  (cytosol)
   Genes: Bifidobacterium_coryneforme_Bma6__.RAST.CDS.635 or Bifidobacterium_coryneforme_Bma6__.RAST.CDS.536 or Bifidobacterium_coryneforme_Bma6__.RAST.CDS.676
   MetaNetX MNXR69692

51. 1-tetradecanoyl-sn-glycerol 3-phosphate O-acyltransferase (n-C14:0), EC 2.3.1.51
   1-tetradecanoyl-sn-glycerol 3-phosphate + Myristoyl-ACP (n-C14:0ACP) => acyl carrier protein + 1,2-ditetradecanoyl-sn-glycerol 3-phosphate  (cytosol)
   Genes: Bifidobacterium_coryneforme_Bma6__.RAST.CDS.239 or Bifidobacterium_coryneforme_Bma6__.RAST.CDS.546
   MetaNetX MNXR81582

52. 1-tetradec-7-enoyl-sn-glycerol 3-phosphate O-acyltransferase (n-C14:1), EC 2.3.1.51
   1-tetradec-7-enoyl-sn-glycerol 3-phosphate + cis-tetradec-7-enoyl-[acyl-carrier protein] (n-C14:1) => acyl carrier protein + 1,2-ditetradec-7-enoyl-sn-glycerol 3-phosphate  (cytosol)
   Genes: Bifidobacterium_coryneforme_Bma6__.RAST.CDS.546 or Bifidobacterium_coryneforme_Bma6__.RAST.CDS.239
   MetaNetX MNXR68313

53. CDP-diacylglycerol synthetase (n-C14:1), EC 2.7.7.41
   CTP + H+ + 1,2-ditetradec-7-enoyl-sn-glycerol 3-phosphate => CDP-1,2-ditetradec-7-enoylglycerol + Diphosphate  (cytosol)
   Genes: Bifidobacterium_coryneforme_Bma6__.RAST.CDS.625
   MetaNetX MNXR68649

54. Phosphatidylglycerol synthase (n-C14:1), EC 2.7.8.5
   CDP-1,2-ditetradec-7-enoylglycerol + Glycerol 3-phosphate => CMP + H+ + Phosphatidylglycerophosphate (ditetradec-7-enoyl, n-C14:1)  (cytosol)
   Genes: Bifidobacterium_coryneforme_Bma6__.RAST.CDS.676 or Bifidobacterium_coryneforme_Bma6__.RAST.CDS.536 or Bifidobacterium_coryneforme_Bma6__.RAST.CDS.635
   MetaNetX MNXR69694

55. 1-hexadecanoyl-sn-glycerol 3-phosphate O-acyltransferase (n-C16:0), EC 2.3.1.51
   1-hexadecanoyl-sn-glycerol 3-phosphate + Palmitoyl-ACP (n-C16:0ACP) => acyl carrier protein + 1,2-dihexadecanoyl-sn-glycerol 3-phosphate  (cytosol)
   Genes: Bifidobacterium_coryneforme_Bma6__.RAST.CDS.546 or Bifidobacterium_coryneforme_Bma6__.RAST.CDS.239
   MetaNetX MNXR81583

56. 1-hexadec-7-enoyl-sn-glycerol 3-phosphate O-acyltransferase (n-C16:1), EC 2.3.1.51
   1-hexadec-9-enoyl-sn-glycerol 3-phosphate + cis-hexadec-9-enoyl-[acyl-carrier protein] (n-C16:1) => acyl carrier protein + 1,2-dihexadec-9-enoyl-sn-glycerol 3-phosphate  (cytosol)
   Genes: Bifidobacterium_coryneforme_Bma6__.RAST.CDS.239 or Bifidobacterium_coryneforme_Bma6__.RAST.CDS.546
   MetaNetX MNXR81585

57. CDP-diacylglycerol synthetase (n-C16:1), EC 2.7.7.41
   CTP + H+ + 1,2-dihexadec-9-enoyl-sn-glycerol 3-phosphate => CDP-1,2-dihexadec-9-enoylglycerol + Diphosphate  (cytosol)
   Genes: Bifidobacterium_coryneforme_Bma6__.RAST.CDS.625
   MetaNetX MNXR68652

58. Phosphatidylglycerol synthase (n-C16:1), EC 2.7.8.5
   CDP-1,2-dihexadec-9-enoylglycerol + Glycerol 3-phosphate => CMP + H+ + Phosphatidylglycerophosphate (dihexadec-9-enoyl, n-C16:1)  (cytosol)
   Genes: Bifidobacterium_coryneforme_Bma6__.RAST.CDS.676 or Bifidobacterium_coryneforme_Bma6__.RAST.CDS.536 or Bifidobacterium_coryneforme_Bma6__.RAST.CDS.635
   MetaNetX MNXR69697

59. 1-octadec-7-enoyl-sn-glycerol 3-phosphate O-acyltransferase (n-C18:1), EC 2.3.1.51
   1-octadec-11-enoyl-sn-glycerol 3-phosphate + cis-octadec-11-enoyl-[acyl-carrier protein] (n-C18:1) => acyl carrier protein + 1,2-dioctadec-11-enoyl-sn-glycerol 3-phosphate  (cytosol)
   Genes: Bifidobacterium_coryneforme_Bma6__.RAST.CDS.546 or Bifidobacterium_coryneforme_Bma6__.RAST.CDS.239
   MetaNetX MNXR81588

60. CDP-diacylglycerol synthetase (n-C18:1), EC 2.7.7.41
   CTP + H+ + 1,2-dioctadec-11-enoyl-sn-glycerol 3-phosphate => CDP-1,2-dioctadec-11-enoylglycerol + Diphosphate  (cytosol)
   Genes: Bifidobacterium_coryneforme_Bma6__.RAST.CDS.625
   MetaNetX MNXR68654

61. Phosphatidylglycerol synthase (n-C18:1), EC 2.7.8.5
   CDP-1,2-dioctadec-11-enoylglycerol + Glycerol 3-phosphate => CMP + H+ + Phosphatidylglycerophosphate (dioctadec-11-enoyl, n-C18:1)  (cytosol)
   Genes: Bifidobacterium_coryneforme_Bma6__.RAST.CDS.676 or Bifidobacterium_coryneforme_Bma6__.RAST.CDS.536 or Bifidobacterium_coryneforme_Bma6__.RAST.CDS.635
   MetaNetX MNXR69699

62. Glycerophosphodiester Phosphodiesterase (Glycerophosphocholine), EC 3.1.4.2, 3.1.4.46
   sn-Glycero-3-phosphocholine + H2O => Choline + Glycerol 3-phosphate + H+  (cytosol)
   Genes: Bifidobacterium_coryneforme_Bma6__.RAST.CDS.1339
   Rhea 16064; KEGG R01030; MetaNetX MNXR100410

63. glycerol-3-phosphate acyltransferase (C18:0), EC 2.3.1.15
   Glycerol 3-phosphate + Octadecanoyl-ACP (n-C18:0ACP) => 1-octadecanoyl-sn-glycerol 3-phosphate + acyl carrier protein  (cytosol)
   MetaNetX MNXR82926

64. 1-octadecanoyl-sn-glycerol 3-phosphate O-acyltransferase (n-C18:0), EC 2.3.1.51
   1-octadecanoyl-sn-glycerol 3-phosphate + Octadecanoyl-ACP (n-C18:0ACP) => acyl carrier protein + 1,2-dioctadecanoyl-sn-glycerol 3-phosphate  (cytosol)
   Genes: Bifidobacterium_coryneforme_Bma6__.RAST.CDS.239 or Bifidobacterium_coryneforme_Bma6__.RAST.CDS.546
   MetaNetX MNXR81586

65. Lysophospholipase L1 (2-acylglycerophosphotidate, n-C18:0), EC 3.1.1.5
   1-octadecanoyl-sn-glycerol 3-phosphate + H2O => Glycerol 3-phosphate + H+ + octadecanoate (n-C18:0)  (cytosol)
   Genes: Bifidobacterium_coryneforme_Bma6__.RAST.CDS.81
   MetaNetX MNXR69336

66. glycerol-3-phosphate cytidylyltransferase, EC 2.7.7.39
   CTP + Glycerol 3-phosphate + H+ => CDPglycerol + Diphosphate  (cytosol)
   MetaNetX MNXR99874

67. Glycerol-3-Phosphate Dehydrogenase (NAD), EC 1.1.1.94
   Glycerol 3-phosphate + NAD+ <=> Dihydroxyacetone phosphate + H+ + NADH  (cytosol)
   Genes: Bifidobacterium_coryneforme_Bma6__.RAST.CDS.240
   MetaNetX MNXR2438

68. glycerol-3-phosphate dehydrogenase (NADP), EC 1.1.1.94
   Glycerol 3-phosphate + NADP+ => Dihydroxyacetone phosphate + H+ + NADPH  (cytosol)
   Genes: Bifidobacterium_coryneforme_Bma6__.RAST.CDS.240
   Rhea 11099; KEGG R00844; MetaNetX MNXR99877

69. Lysophospholipase L1 (2-acylglycerophosphotidate, n-C12:0), EC 3.1.1.5
   1-acyl-sn-glycerol 3-phosphate(2-) + H2O => laurate + Glycerol 3-phosphate + H+  (cytosol)
   Genes: Bifidobacterium_coryneforme_Bma6__.RAST.CDS.81
   MetaNetX MNXR3269

70. Lysophospholipase L1 (2-acylglycerophosphotidate, n-C14:0), EC 3.1.1.5
   1-tetradecanoyl-sn-glycerol 3-phosphate + H2O => Glycerol 3-phosphate + H+ + tetradecanoate (n-C14:0)  (cytosol)
   Genes: Bifidobacterium_coryneforme_Bma6__.RAST.CDS.81
   MetaNetX MNXR3270

71. Lysophospholipase L1 (2-acylglycerophosphotidate, n-C14:1), EC 3.1.1.5
   1-tetradec-7-enoyl-sn-glycerol 3-phosphate + H2O => Glycerol 3-phosphate + H+ + tetradecenoate (n-C14:1)  (cytosol)
   Genes: Bifidobacterium_coryneforme_Bma6__.RAST.CDS.81
   MetaNetX MNXR69333

72. Lysophospholipase L1 (2-acylglycerophosphotidate, n-C16:0), EC 3.1.1.5
   1-hexadecanoyl-sn-glycerol 3-phosphate + H2O => Glycerol 3-phosphate + H+ + Hexadecanoate (n-C16:0)  (cytosol)
   Genes: Bifidobacterium_coryneforme_Bma6__.RAST.CDS.81
   MetaNetX MNXR69334

73. Lysophospholipase L1 (2-acylglycerophosphotidate, n-C16:1), EC 3.1.1.5
   1-hexadec-9-enoyl-sn-glycerol 3-phosphate + H2O => Glycerol 3-phosphate + H+ + Hexadecenoate (n-C16:1)  (cytosol)
   Genes: Bifidobacterium_coryneforme_Bma6__.RAST.CDS.81
   MetaNetX MNXR80380

74. Lysophospholipase L1 (2-acylglycerophosphotidate, n-C18:1), EC 3.1.1.5
   1-octadec-11-enoyl-sn-glycerol 3-phosphate + H2O => Glycerol 3-phosphate + H+ + octadecenoate (n-C18:1)  (cytosol)
   Genes: Bifidobacterium_coryneforme_Bma6__.RAST.CDS.81
   MetaNetX MNXR69337

75. Lysophospholipase L1 (2-acylglycerophosphoethanolamine, n-C12:0), EC 3.1.1.5
   1-Acyl-sn-glycero-3-phosphoethanolamine (n-C12:0) + H2O => laurate + sn-Glycero-3-phosphoethanolamine + H+  (cytosol)
   Genes: Bifidobacterium_coryneforme_Bma6__.RAST.CDS.81
   MetaNetX MNXR94194

76. Glycerophosphodiester phosphodiesterase (Glycerophosphoethanolamine), EC 3.1.4.46
   sn-Glycero-3-phosphoethanolamine + H2O => Ethanolamine + Glycerol 3-phosphate + H+  (cytosol)
   Genes: Bifidobacterium_coryneforme_Bma6__.RAST.CDS.1339
   MetaNetX MNXR2803

77. Lysophospholipase L1 (2-acylglycerophosphoethanolamine, n-C14:0), EC 3.1.1.5
   1-Acyl-sn-glycero-3-phosphoethanolamine (n-C14:0) + H2O => sn-Glycero-3-phosphoethanolamine + H+ + tetradecanoate (n-C14:0)  (cytosol)
   Genes: Bifidobacterium_coryneforme_Bma6__.RAST.CDS.81
   MetaNetX MNXR3277

78. Lysophospholipase L1 (2-acylglycerophosphoethanolamine, n-C14:1), EC 3.1.1.5
   1-Acyl-sn-glycero-3-phosphoethanolamine (n-C14:1) + H2O => sn-Glycero-3-phosphoethanolamine + H+ + tetradecenoate (n-C14:1)  (cytosol)
   Genes: Bifidobacterium_coryneforme_Bma6__.RAST.CDS.81
   MetaNetX MNXR94195

79. Lysophospholipase L1 (2-acylglycerophosphoethanolamine, n-C16:0), EC 3.1.1.5
   1-Acyl-sn-glycero-3-phosphoethanolamine (n-C16:0) + H2O => sn-Glycero-3-phosphoethanolamine + H+ + Hexadecanoate (n-C16:0)  (cytosol)
   Genes: Bifidobacterium_coryneforme_Bma6__.RAST.CDS.81
   MetaNetX MNXR3279

80. Lysophospholipase L1 (2-acylglycerophosphoethanolamine, n-C16:1), EC 3.1.1.5
   1-Acyl-sn-glycero-3-phosphoethanolamine (n-C16:1) + H2O => sn-Glycero-3-phosphoethanolamine + H+ + Hexadecenoate (n-C16:1)  (cytosol)
   Genes: Bifidobacterium_coryneforme_Bma6__.RAST.CDS.81
   MetaNetX MNXR94196

81. Lysophospholipase L1 (2-acylglycerophosphoethanolamine, n-C18:0), EC 3.1.1.5
   1-Acyl-sn-glycero-3-phosphoethanolamine (n-C18:0) + H2O => sn-Glycero-3-phosphoethanolamine + H+ + octadecanoate (n-C18:0)  (cytosol)
   Genes: Bifidobacterium_coryneforme_Bma6__.RAST.CDS.81
   MetaNetX MNXR80382

82. Lysophospholipase L1 (2-acylglycerophosphoethanolamine, n-C18:1), EC 3.1.1.5
   1-Acyl-sn-glycero-3-phosphoethanolamine (n-C18:1) + H2O => sn-Glycero-3-phosphoethanolamine + H+ + octadecenoate (n-C18:1)  (cytosol)
   Genes: Bifidobacterium_coryneforme_Bma6__.RAST.CDS.81
   MetaNetX MNXR80383

83. Lysophospholipase L1 (2-acylglycerophosphoglycerol, n-C12:0), EC 3.1.1.5
   1-Acyl-sn-glycero-3-phosphoglycerol (n-C12:0) + H2O => laurate + Glycerophosphoglycerol + H+  (cytosol)
   Genes: Bifidobacterium_coryneforme_Bma6__.RAST.CDS.81
   MetaNetX MNXR94197

84. Glycerophosphodiester phosphodiesterase (Glycerophosphoglycerol), EC 3.1.4.46
   Glycerophosphoglycerol + H2O => Glycerol 3-phosphate + Glycerol + H+  (cytosol)
   Genes: Bifidobacterium_coryneforme_Bma6__.RAST.CDS.1339
   MetaNetX MNXR69183

85. Lysophospholipase L1 (2-acylglycerophosphoglycerol, n-C14:0), EC 3.1.1.5
   1-Acyl-sn-glycero-3-phosphoglycerol (n-C14:0) + H2O => Glycerophosphoglycerol + H+ + tetradecanoate (n-C14:0)  (cytosol)
   Genes: Bifidobacterium_coryneforme_Bma6__.RAST.CDS.81
   MetaNetX MNXR94198

86. Lysophospholipase L1 (2-acylglycerophosphoglycerol, n-C14:1), EC 3.1.1.5
   1-Acyl-sn-glycero-3-phosphoglycerol (n-C14:1) + H2O => Glycerophosphoglycerol + H+ + tetradecenoate (n-C14:1)  (cytosol)
   Genes: Bifidobacterium_coryneforme_Bma6__.RAST.CDS.81
   MetaNetX MNXR94199

87. Lysophospholipase L1 (2-acylglycerophosphoglycerol, n-C16:0), EC 3.1.1.5
   1-Acyl-sn-glycero-3-phosphoglycerol (n-C16:0) + H2O => Glycerophosphoglycerol + H+ + Hexadecanoate (n-C16:0)  (cytosol)
   Genes: Bifidobacterium_coryneforme_Bma6__.RAST.CDS.81
   MetaNetX MNXR94200

88. Lysophospholipase L1 (2-acylglycerophosphoglycerol, n-C16:1), EC 3.1.1.5
   1-Acyl-sn-glycero-3-phosphoglycerol (n-C16:1) + H2O => Glycerophosphoglycerol + H+ + Hexadecenoate (n-C16:1)  (cytosol)
   Genes: Bifidobacterium_coryneforme_Bma6__.RAST.CDS.81
   MetaNetX MNXR94201

89. Lysophospholipase L1 (2-acylglycerophosphoglycerol, n-C18:0), EC 3.1.1.5
   1-Acyl-sn-glycero-3-phosphoglycerol (n-C18:0) + H2O => Glycerophosphoglycerol + H+ + octadecanoate (n-C18:0)  (cytosol)
   Genes: Bifidobacterium_coryneforme_Bma6__.RAST.CDS.81
   MetaNetX MNXR94202

90. Lysophospholipase L1 (2-acylglycerophosphoglycerol, n-C18:1), EC 3.1.1.5
   1-Acyl-sn-glycero-3-phosphoglycerol (n-C18:1) + H2O => Glycerophosphoglycerol + H+ + octadecenoate (n-C18:1)  (cytosol)
   Genes: Bifidobacterium_coryneforme_Bma6__.RAST.CDS.81
   MetaNetX MNXR69346

91. Lysophospholipase L2 (2-acylglycerophosphotidate, n-C12:0), EC 3.1.1.5
   2-dodecanoyl-sn-glycerol 3-phosphate + H2O => laurate + Glycerol 3-phosphate + 2 H+  (cytosol)
   Genes: Bifidobacterium_coryneforme_Bma6__.RAST.CDS.81
   MetaNetX MNXR69347

92. Lysophospholipase L2 (2-acylglycerophosphotidate, n-C14:0), EC 3.1.1.5
   2-tetradecanoyl-sn-glycerol 3-phosphate + H2O => Glycerol 3-phosphate + 2 H+ + tetradecanoate (n-C14:0)  (cytosol)
   Genes: Bifidobacterium_coryneforme_Bma6__.RAST.CDS.81
   MetaNetX MNXR69348

93. Lysophospholipase L2 (2-acylglycerophosphotidate, n-C14:1), EC 3.1.1.5
   2-tetradec-7-enoyl-sn-glycerol 3-phosphate + H2O => Glycerol 3-phosphate + 2 H+ + tetradecenoate (n-C14:1)  (cytosol)
   Genes: Bifidobacterium_coryneforme_Bma6__.RAST.CDS.81
   MetaNetX MNXR69349

94. Lysophospholipase L2 (2-acylglycerophosphotidate, n-C16:0), EC 3.1.1.5
   2-hexadecanoyl-sn-glycerol 3-phosphate + H2O => Glycerol 3-phosphate + 2 H+ + Hexadecanoate (n-C16:0)  (cytosol)
   Genes: Bifidobacterium_coryneforme_Bma6__.RAST.CDS.81
   MetaNetX MNXR83224

95. Lysophospholipase L2 (2-acylglycerophosphotidate, n-C16:1), EC 3.1.1.5
   2-hexadec-9-enoyl-sn-glycerol 3-phosphate + H2O => Glycerol 3-phosphate + 2 H+ + Hexadecenoate (n-C16:1)  (cytosol)
   Genes: Bifidobacterium_coryneforme_Bma6__.RAST.CDS.81
   MetaNetX MNXR80385

96. Lysophospholipase L2 (2-acylglycerophosphotidate, n-C18:0), EC 3.1.1.5
   2-octadecanoyl-sn-glycerol 3-phosphate + H2O => Glycerol 3-phosphate + 2 H+ + octadecanoate (n-C18:0)  (cytosol)
   Genes: Bifidobacterium_coryneforme_Bma6__.RAST.CDS.81
   MetaNetX MNXR83225

97. Lysophospholipase L2 (2-acylglycerophosphotidate, n-C18:1), EC 3.1.1.5
   2-octadec-11-enoyl-sn-glycerol 3-phosphate + H2O => Glycerol 3-phosphate + 2 H+ + octadecenoate (n-C18:1)  (cytosol)
   Genes: Bifidobacterium_coryneforme_Bma6__.RAST.CDS.81
   MetaNetX MNXR69352

98. Lysophospholipase L2 (2-acylglycerophosphoethanolamine, n-C12:0), EC 3.1.1.5
   2-Acyl-sn-glycero-3-phosphoethanolamine (n-C12:0) + H2O => laurate + sn-Glycero-3-phosphoethanolamine + H+  (cytosol)
   Genes: Bifidobacterium_coryneforme_Bma6__.RAST.CDS.81
   MetaNetX MNXR94217

99. Lysophospholipase L2 (2-acylglycerophosphoethanolamine, n-C14:0), EC 3.1.1.5
   2-Acyl-sn-glycero-3-phosphoethanolamine (n-C14:0) + H2O => sn-Glycero-3-phosphoethanolamine + H+ + tetradecanoate (n-C14:0)  (cytosol)
   Genes: Bifidobacterium_coryneforme_Bma6__.RAST.CDS.81
   MetaNetX MNXR3312

100. Lysophospholipase L2 (2-acylglycerophosphoethanolamine, n-C14:1), EC 3.1.1.5
   2-Acyl-sn-glycero-3-phosphoethanolamine (n-C14:1) + H2O => sn-Glycero-3-phosphoethanolamine + H+ + tetradecenoate (n-C14:1)  (cytosol)
   Genes: Bifidobacterium_coryneforme_Bma6__.RAST.CDS.81
   MetaNetX MNXR94218

101. Lysophospholipase L2 (2-acylglycerophosphoethanolamine, n-C16:0), EC 3.1.1.5
   2-Acyl-sn-glycero-3-phosphoethanolamine (n-C16:0) + H2O => sn-Glycero-3-phosphoethanolamine + H+ + Hexadecanoate (n-C16:0)  (cytosol)
   Genes: Bifidobacterium_coryneforme_Bma6__.RAST.CDS.81
   MetaNetX MNXR69370

102. Lysophospholipase L2 (2-acylglycerophosphoethanolamine, n-C16:1), EC 3.1.1.5
   2-Acyl-sn-glycero-3-phosphoethanolamine (n-C16:1) + H2O => sn-Glycero-3-phosphoethanolamine + H+ + Hexadecenoate (n-C16:1)  (cytosol)
   Genes: Bifidobacterium_coryneforme_Bma6__.RAST.CDS.81
   MetaNetX MNXR94219

103. Lysophospholipase L2 (2-acylglycerophosphoethanolamine, n-C18:0), EC 3.1.1.5
   2-Acyl-sn-glycero-3-phosphoethanolamine (n-C18:0) + H2O => sn-Glycero-3-phosphoethanolamine + H+ + octadecanoate (n-C18:0)  (cytosol)
   Genes: Bifidobacterium_coryneforme_Bma6__.RAST.CDS.81
   MetaNetX MNXR69371

104. Lysophospholipase L2 (2-acylglycerophosphoethanolamine, n-C18:1), EC 3.1.1.5
   2-Acyl-sn-glycero-3-phosphoethanolamine (n-C18:1) + H2O => sn-Glycero-3-phosphoethanolamine + H+ + octadecenoate (n-C18:1)  (cytosol)
   Genes: Bifidobacterium_coryneforme_Bma6__.RAST.CDS.81
   MetaNetX MNXR94220

105. Lysophospholipase L2 (2-acylglycerophosphoglycerol, n-C12:0), EC 3.1.1.5
   2-Acyl-sn-glycero-3-phosphoglycerol (n-C12:0) + H2O => laurate + Glycerophosphoglycerol + H+  (cytosol)
   Genes: Bifidobacterium_coryneforme_Bma6__.RAST.CDS.81
   MetaNetX MNXR94221

106. Lysophospholipase L2 (2-acylglycerophosphoglycerol, n-C14:0), EC 3.1.1.5
   2-Acyl-sn-glycero-3-phosphoglycerol (n-C14:0) + H2O => Glycerophosphoglycerol + H+ + tetradecanoate (n-C14:0)  (cytosol)
   Genes: Bifidobacterium_coryneforme_Bma6__.RAST.CDS.81
   MetaNetX MNXR94222

107. Lysophospholipase L2 (2-acylglycerophosphoglycerol, n-C14:1), EC 3.1.1.5
   2-Acyl-sn-glycero-3-phosphoglycerol (n-C14:1) + H2O => Glycerophosphoglycerol + H+ + tetradecenoate (n-C14:1)  (cytosol)
   Genes: Bifidobacterium_coryneforme_Bma6__.RAST.CDS.81
   MetaNetX MNXR94223

108. Lysophospholipase L2 (2-acylglycerophosphoglycerol, n-C16:0), EC 3.1.1.5
   2-Acyl-sn-glycero-3-phosphoglycerol (n-C16:0) + H2O => Glycerophosphoglycerol + H+ + Hexadecanoate (n-C16:0)  (cytosol)
   Genes: Bifidobacterium_coryneforme_Bma6__.RAST.CDS.81
   MetaNetX MNXR94224

109. Lysophospholipase L2 (2-acylglycerophosphoglycerol, n-C16:1), EC 3.1.1.5
   2-Acyl-sn-glycero-3-phosphoglycerol (n-C16:1) + H2O => Glycerophosphoglycerol + H+ + Hexadecenoate (n-C16:1)  (cytosol)
   Genes: Bifidobacterium_coryneforme_Bma6__.RAST.CDS.81
   MetaNetX MNXR94225

110. Lysophospholipase L2 (2-acylglycerophosphoglycerol, n-C18:0), EC 3.1.1.5
   2-Acyl-sn-glycero-3-phosphoglycerol (n-C18:0) + H2O => Glycerophosphoglycerol + H+ + octadecanoate (n-C18:0)  (cytosol)
   Genes: Bifidobacterium_coryneforme_Bma6__.RAST.CDS.81
   MetaNetX MNXR94226

111. Lysophospholipase L2 (2-acylglycerophosphoglycerol, n-C18:1), EC 3.1.1.5
   2-Acyl-sn-glycero-3-phosphoglycerol (n-C18:1) + H2O => Glycerophosphoglycerol + H+ + octadecenoate (n-C18:1)  (cytosol)
   Genes: Bifidobacterium_coryneforme_Bma6__.RAST.CDS.81
   MetaNetX MNXR94227

112. Malonyl-ACP synthase
   Acetoacetyl-ACP + CO2 + CoA => Acetyl-CoA + H+ + Malonyl-[acyl-carrier protein]  (cytosol)
   MetaNetX MNXR3153